One subsystem of EMBL GEMs Tamlana agarivorans JW 26, a genome-scale metabolic model of Tamlana agarivorans JW 26: 21 reactions and 12 genes.
The model file names no subsystems; reactions are grouped by the subsystem or pathway that their identifiers have in BiGG, VMH, KEGG or MetaCyc, so a group may be only a fragment of its pathway.

- Arsenate + 2 Reduced glutathione → Arsenite + Oxidized glutathione + H2O in the cytosol. Arsenate reductase (EC 1.20.4.1), encoded by WP_067148246.1.
- Calcium [cytosol] + Sodium [periplasm] ⇌ Sodium [cytosol] + Calcium [periplasm]. Calcium / sodium antiporter (1:1), encoded by WP_067145928.1.
- H+ [cytosol] + 2 Chloride [periplasm] → 2 Chloride [cytosol] + H+ [periplasm]. Chloride transport out via proton antiport (2:1) (periplasm), encoded by WP_084399546.1.
- Co2+ [cytosol] + H+ [periplasm] → H+ [cytosol] + Co2+ [periplasm]. Cobalt (Co+2) transport out via proton antiport (periplasm), encoded by WP_067151701.1.
- Cu2+ [periplasm] → Cu2+ [cytosol]. Copper transport in via permease (no H+), no gene assigned.
- ATP [cytosol] + H2O [cytosol] + Fe2+ [periplasm] → ADP [cytosol] + Fe2+ [cytosol] + H+ [cytosol] + Phosphate [cytosol]. Iron (II) transport via ABC system (periplasm), encoded by WP_067147298.1 or WP_067151177.1.
- ATP [cytosol] + H2O [cytosol] + Magnesium [periplasm] → ADP [cytosol] + H+ [cytosol] + Magnesium [cytosol] + Phosphate [cytosol]. Magnesium (Mg+2) ABC transporter (ubtake, periplasm) (EC 3.6.3.2), encoded by WP_084399398.1.
- Mn2+ [cytosol] + H+ [periplasm] → H+ [cytosol] + Mn2+ [periplasm]. Manganese (Mn+2) transport out via proton antiport (periplasm), encoded by WP_067151701.1.
- Sodium [cytosol] + H+ [periplasm] → H+ [cytosol] + Sodium [periplasm]. Sodium transport out via proton antiport (cytoplasm to periplasm), encoded by WP_067147730.1 or WP_067151754.1.
- Ammonium [periplasm] ⇌ Ammonium [cytosol]. Ammonia reversible transport (periplasm), spontaneous (no gene).
- Nickel [cytosol] + H+ [periplasm] → H+ [cytosol] + Nickel [periplasm]. Nickle (Ni+2) transport out via proton antiport (periplasm), encoded by WP_067151701.1.
- ATP [cytosol] + H2O [cytosol] + Salmochelin-S4-Fe-III [periplasm] → ADP [cytosol] + H+ [cytosol] + Phosphate [cytosol] + Salmochelin-S4-Fe-III [cytosol]. Salmochelin S4 Fe III transport via ABC system periplasm, no gene assigned.
- Reduced riboflavin + 2 Salmochelin-S4-Fe-III → 2 Fe2+ + 2 H+ + Riboflavin + 2 Salmochelin-S4 in the cytosol. Salmochelin S4 Fe III reduction Fe III unloading, no gene assigned.
- H+ [periplasm] + Salmochelin-S4 [periplasm] → H+ [cytosol] + Salmochelin-S4 [extracellular space]. Salmochelin S4 transport secretion periplasm, no gene assigned.
- H+ [periplasm] + Sulfate [periplasm] → H+ [cytosol] + Sulfate [cytosol]. Sulfate transport in via proton symport (periplasm to cytoplasm), no gene assigned.
- Cadmium [cytosol] + H+ [periplasm] → H+ [cytosol] + Cadmium [periplasm]. Cadmium (Cd+2) transport out via proton antiport (periplasm), encoded by WP_067151701.1.
- Cadmium [periplasm] → Cadmium [cytosol]. Cadmium (+2) transport in via permease (no H+), no gene assigned.
- H+ [periplasm] + Potassium [periplasm] → H+ [cytosol] + Potassium [cytosol]. Potassium transport in via proton symport (periplasm), encoded by WP_067148817.1 or WP_067149916.1 or (WP_067149912.1 and WP_067149916.1).
- Potassium [cytosol] + H+ [periplasm] → H+ [cytosol] + Potassium [periplasm]. Potassium transport out via proton antiport (periplasm), encoded by WP_067147730.1.
- Zinc [cytosol] + H+ [periplasm] → H+ [cytosol] + Zinc [periplasm]. Zinc (Zn+2) transport out via proton antiport (periplasm), encoded by WP_067151701.1.
- Zinc [periplasm] → Zinc [cytosol]. Zinc transport in via permease (no H+), no gene assigned.

Genes: WP_067148246.1, WP_067145928.1, WP_067151701.1, WP_084399546.1, WP_067147298.1, WP_067151177.1, WP_067148817.1, WP_067149916.1, WP_067149912.1, WP_067147730.1, WP_084399398.1, WP_067151754.1

Subsystem: Inorganic Ion Transport and Metabolism